# RNA processing > organelle machinery > pre-mRNA splicing > plastidial RNA splicing > group-II intron splicing > cPTH splicing factor

Organism: Anthoceros agrestis
Source: MapMan bin assignment (PLAZA 5.0)

Genes assigned to this bin (3):
- AagrBONN_evm.TU.Sc2ySwM_228.384
- AagrBONN_evm.TU.Sc2ySwM_344.2181
- AagrBONN_evm.TU.Sc2ySwM_362.2523

Identifier: 16.11.4.1.1.10
Parent bin: RNA processing > organelle machinery > pre-mRNA splicing > plastidial RNA splicing > group-II intron splicing
